UDP-N-acetyl-alpha-D-glucosamine biosynthesis in Limosilactobacillus secaliphilus

Class: Nucleotide-sugar biosynthesis. Proteins placed by automatic annotation (unreviewed entries).

Sub-pathway: UDP-N-acetyl-alpha-D-glucosamine from N-acetyl-alpha-D-glucosamine 1-phosphate
Step 1 of 1: UDP-N-acetylglucosamine diphosphorylase (EC 2.7.7.23); glucosamine-1-phosphate N-acetyltransferase (EC 2.3.1.157). Genes: glmU (IV45_GL001406, A0A0R2I2W0)
  N-acetyl-alpha-D-glucosamine 1-phosphate + UTP + H(+) = UDP-N-acetyl-alpha-D-glucosamine + diphosphate [RHEA:13509]
  alpha-D-glucosamine 1-phosphate + acetyl-CoA = N-acetyl-alpha-D-glucosamine 1-phosphate + CoA + H(+) [RHEA:13725]
